KBase model GCF_000021965.1: Ubiquinone and other terpenoid-quinone biosynthesis
Organism: Methanosphaerula palustris E1-9c
12 reactions and 3 genes.
The model file names no subsystems; reactions are grouped by the subsystem or pathway that their identifiers have in BiGG, VMH, KEGG or MetaCyc, so a group may be only a fragment of its pathway.

- 2-Oxoglutarate + L-Tyrosine <=> L-Glutamate + p-hydroxyphenylpyruvate in the cytosol. L-Tyrosine:2-oxoglutarate aminotransferase (EC 2.6.1.1, 2.6.1.5, 2.6.1.57), encoded by (MPAL_RS02140 and MPAL_RS00015) or MPAL_RS00345.
- 4-Hydroxybenzoate + Farnesylfarnesylgeraniol => PPi + H+ + 3-Octaprenyl-4-hydroxybenzoate in the cytosol. all-trans-octaprenyl-diphosphate:4-hydroxybenzoate 3-octaprenyltransferase (EC 2.5.1.-, 2.5.1.39), no gene assigned.
- H+ + 3-Octaprenyl-4-hydroxybenzoate => CO2 + 2-Octaprenylphenol in the cytosol. 3-octaprenyl-4-hydroxybenzoate carboxy-lyase (EC 4.1.1.-), no gene assigned.
- NADPH + O2 + H+ + 2-Octaprenylphenol => H2O + NADP + 2-Octaprenyl-6-hydroxyphenol in the cytosol. rxn03394 (EC 1.14.13.-), no gene assigned.
- S-Adenosyl-L-methionine + 2-Octaprenyl-6-hydroxyphenol => S-Adenosyl-homocysteine + H+ + 2-Octaprenyl-6-methoxyphenol in the cytosol. S-adenosyl-L-methionine:3-(all-trans-octaprenyl)benzene-1,2-diol 2-O-methyltransferase (EC 2.1.1.222), no gene assigned.
- Chorismate => Isochorismate in the cytosol. Chorismate hydroxymutase (EC 5.4.4.2, 5.4.99.6), no gene assigned.
- S-Adenosyl-L-methionine + 2-Octaprenyl-6-methoxy-1,4-benzoquinone => S-Adenosyl-homocysteine + H+ + 2-Octaprenyl-3-methyl-6-methoxy-1,4-benzoquinone in the cytosol. rxn03397_c0 (EC 2.1.1.201), no gene assigned.
- NADPH + O2 + H+ + 2-Octaprenyl-3-methyl-6-methoxy-1,4-benzoquinone => H2O + NADP + 2-Octaprenyl-3-methyl-5-hydroxy-6-methoxy-1,4-benzoquinone in the cytosol. 2-Octaprenyl-3-methyl-6-methoxy-1,4-benzoquinone ,NADPH2:oxygen oxidoreductase (EC 1.14.13.-), no gene assigned.
- S-Adenosyl-L-methionine + 2-Octaprenyl-3-methyl-5-hydroxy-6-methoxy-1,4-benzoquinone => S-Adenosyl-homocysteine + H+ + Ubiquinone-8 in the cytosol. 3-demethylubiquinone-9 3-o-methyltransferase (EC 2.1.1.64), no gene assigned.
- SHCHC => H2O + Succinylbenzoate in the cytosol. (1R,6R)-6-hydroxy-2-succinylcyclohexa-2,4-diene-1-carboxylate hydrolyase (2-succinylbenzoate-forming) (EC 4.2.1.113), no gene assigned.
- ATP + CoA + Succinylbenzoate => PPi + AMP + H+ + Succinylbenzoyl-CoA in the cytosol. O-Succinylbenzoate:CoA ligase (AMP-forming) (EC 6.2.1.26), no gene assigned.
- Succinylbenzoyl-CoA => CoA + 1-4-Dihydroxy-2-naphthoate in the cytosol. O-Succinylbenzoyl-CoA 1,4-dihydroxy-2-naphthoate-lyase (EC 4.1.3.36), no gene assigned.